# Mitogen-activated protein kinase 1 (MAPK1, UniProt A2VE60)

Organism: Bos taurus
Cofactors: Magnesium
EC: 2.7.11.24

## Function
Serine/threonine kinase which acts as an essential component of the MAP kinase signal transduction pathway. MAPK1/ERK2 and MAPK3/ERK1 are the 2 MAPKs which play an important role in the MAPK/ERK cascade. They participate also in a signaling cascade initiated by activated KIT and KITLG/SCF. Depending on the cellular context, the MAPK/ERK cascade mediates diverse biological functions such as cell growth, adhesion, survival and differentiation through the regulation of transcription, translation, cytoskeletal rearrangements. The MAPK/ERK cascade plays also a role in initiation and regulation of meiosis, mitosis, and postmitotic functions in differentiated cells by phosphorylating a number of transcription factors. About 160 substrates have already been discovered for ERKs. Many of these substrates are localized in the nucleus, and seem to participate in the regulation of transcription upon stimulation. However, other substrates are found in the cytosol as well as in other cellular organelles, and those are responsible for processes such as translation, mitosis and apoptosis. Moreover, the MAPK/ERK cascade is also involved in the regulation of the endosomal dynamics, including lysosome processing and endosome cycling through the perinuclear recycling compartment (PNRC); as well as in the fragmentation of the Golgi apparatus during mitosis. The substrates include transcription factors (such as ATF2, BCL6, ELK1, ERF, FOS, HSF4 or SPZ1), cytoskeletal elements (such as CANX, CTTN, GJA1, MAP2, MAPT, PXN, SORBS3 or STMN1), regulators of apoptosis (such as BAD, BTG2, CASP9, DAPK1, IER3, MCL1 or PPARG), regulators of translation (such as EIF4EBP1) and a variety of other signaling-related molecules (like ARHGEF2, DCC, FRS2 or GRB10). Protein kinases (such as RAF1, RPS6KA1/RSK1, RPS6KA3/RSK2, RPS6KA2/RSK3, RPS6KA6/RSK4, SYK, MKNK1/MNK1, MKNK2/MNK2, RPS6KA5/MSK1, RPS6KA4/MSK2, MAPKAPK3 or MAPKAPK5) and phosphatases (such as DUSP1, DUSP4, DUSP6 or DUSP16) are other substrates which enable the propagation the MAPK/ERK signal to additional cytosolic and nuclear targets, thereby extending the specificity of the cascade. May play a role in the spindle assembly checkpoint (By similarity). Phosphorylates PML and promotes its interaction with PIN1, leading to PML degradation. Phosphorylates CDK2AP2.

## Reactions catalysed
ETS domain-containing protein Elk-1 => ETS domain-containing protein Elk-1 + Phosphate

## Reactions it takes part in
Mitogen-activated protein kinase 1 => Mitogen-activated protein kinase 1 + Phosphate; catalysed by Dual specificity mitogen-activated protein kinase kinase 2
Dual specificity mitogen-activated protein kinase kinase => Mitogen-activated protein kinase 1
Mitogen-activated protein kinase 1 => Cytosolic phospholipase A2

## Regulation
[Dual specificity mitogen-activated protein kinase kinase 1:Phosphate] activates (+) [Phosphate:Mitogen-activated protein kinase 1]
[Phosphate:Mitogen-activated protein kinase 1] activates (+) [Phosphate:Early growth response protein 1:ELK1]
Mitogen-activated protein kinase 1 activates (+) Signal transducer and activator of transcription 3